A KEGG organism pathway
Organism: Actinomyces naeslundii (Prokaryotes > Bacteria > Actinomycetota > Actinomyces)
The steps and any description are KEGG's general ones. This genome's genes are matched to them by orthology.

## Reaction sequence 1 (genes listed for only part of it)
1. Acetyl-CoA + Oxaloacetate <=> Citrate. Citrate + CoA <=> Acetyl-CoA + H2O + Oxaloacetate (R00351, EC 2.3.3.1). Catalysed by citrate synthase: ATCC27039_17470.
2. Citrate <=> cis-Aconitate. Citrate <=> cis-Aconitate + H2O (R01325, EC 4.2.1.3). Catalysed by aconitate hydratase A / 2-methylisocitrate dehydratase: ATCC27039_08110.
3. cis-Aconitate <=> Isocitrate. Isocitrate <=> cis-Aconitate + H2O (R01900, EC 4.2.1.3). Catalysed by aconitate hydratase A / 2-methylisocitrate dehydratase: ATCC27039_08110.
4. Isocitrate => Glyoxylate. Reaction R00479. No gene is listed for this step.
5. Acetyl-CoA + Glyoxylate => (S)-Malate. Reaction R00472 or R00473 then R10612. No gene is listed for this step.
6. (S)-Malate <=> Oxaloacetate. (S)-Malate + NAD+ <=> Oxaloacetate + NADH + H+ (R00342, EC 1.1.1.37). Catalysed by malate dehydrogenase: mdh (ATCC27039_14860).

## Further reactions
  Propanoyl-CoA => (S)-Methylmalonyl-CoA. ATP + Propanoyl-CoA + HCO3- <=> ADP + Orthophosphate + (S)-Methylmalonyl-CoA (R01859, EC 6.4.1.3). Catalysed by propionyl-CoA carboxylase beta subunit: pccB (ATCC27039_09700); acetyl-CoA/propionyl-CoA/long-chain acyl-CoA carboxylase, biotin carboxylase, biotin carboxyl carrier protein: bccA (ATCC27039_09710).
  Glyoxylate + L-Glutamate => 2-Oxoglutarate + Glycine. Glycine + 2-Oxoglutarate <=> Glyoxylate + L-Glutamate (R00372, EC 2.6.1.-). Catalysed by 2-aminoadipate transaminase: avtA (ATCC27039_23650).
  Glyoxylate => Glycine. L-Alanine + Glyoxylate <=> Pyruvate + Glycine (R00369, EC 2.6.1.-). Catalysed by 2-aminoadipate transaminase: avtA.
  Glycine => L-Serine. 5,10-Methylenetetrahydrofolate + Glycine + H2O <=> Tetrahydrofolate + L-Serine (R00945, EC 2.1.2.1). Catalysed by glycine hydroxymethyltransferase: glyA (ATCC27039_03580).
  Glycine => Ammonia. Glycine + Tetrahydrofolate + NAD+ <=> 5,10-Methylenetetrahydrofolate + Ammonia + CO2 + NADH + H+ (R01221, EC 1.4.1.27). Catalysed by dihydrolipoyl dehydrogenase: pdhD (ATCC27039_10700).
  Oxalate => Formate. Oxalate <=> Formate + CO2 (R00522, EC 4.1.1.2). Catalysed by oxalate decarboxylase: ATCC27039_20700.
  2-Oxoglutarate + Glyoxylate => 2-Hydroxy-3-oxoadipate. 2-Hydroxy-3-oxoadipate + CO2 <=> 2-Oxoglutarate + Glyoxylate (R00474, EC 2.2.1.5). Catalysed by multifunctional 2-oxoglutarate metabolism enzyme: kgd (ATCC27039_15350).
  L-Glutamate => L-Glutamine. ATP + L-Glutamate + Ammonia <=> ADP + Orthophosphate + L-Glutamine (R00253, EC 6.3.1.2). Catalysed by glutamine synthetase: ATCC27039_10780, ATCC27039_10840.
  D-Glycerate => 2-Phospho-D-glycerate. D-Glycerate + ATP <=> 2-Phospho-D-glycerate + ADP (R08572, EC 2.7.1.165). Catalysed by glycerate 2-kinase: ATCC27039_09660, ATCC27039_21800.
  Acetate => Acetyl-CoA. ATP + Acetate + CoA <=> AMP + Diphosphate + Acetyl-CoA (R00235, EC 6.2.1.1). Catalysed by acetyl-CoA synthetase: ATCC27039_18400.
  N-Formylderivatives => Formate. 10-Formyltetrahydrofolate + H2O <=> Formate + Tetrahydrofolate (R00944, EC 3.5.1.10). Catalysed by formyltetrahydrofolate deformylase: purU (ATCC27039_03430).
  Ethylene glycol <=> Glycolaldehyde. Ethylene glycol + NAD+ <=> Glycolaldehyde + NADH + H+ (R01781, EC 1.1.1.77). Catalysed by lactaldehyde reductase: fucO (ATCC27039_12580).

The pathway described above: Glyoxylate and dicarboxylate metabolism - Actinomyces naeslundii
KEGG pathway ane00630
Class: Metabolism > Carbohydrate metabolism
